A KEGG organism pathway
Organism: Nitrosospira multiformis (Prokaryotes > Bacteria > Betaproteobacteria > Nitrosospira)
Derived from the reference map by orthology, which does not show that the pathway is active here.

[Reactions]
  Benzyl alcohol => Benzaldehyde. Benzyl alcohol + NAD+ <=> Benzaldehyde + NADH + H+ (R01763, EC 1.1.1.90). Catalysed by aryl-alcohol dehydrogenase: Nmul_A1473.
  4-Cresol => 4-Hydroxybenzaldehyde. 4-Cresol + 4 Oxidized azurin + H2O <=> 4-Hydroxybenzaldehyde + 4 Reduced azurin + 4 H+ (R02675, EC 1.17.9.1). Catalysed by 4-cresol dehydrogenase (hydroxylating) flavoprotein subunit: Nmul_A1475.
  2,4-Dimethylphenol => 4-Hydroxy-3-methylbenzaldehyde. 2,4-Dimethylphenol + 4 Oxidized azurin + H2O <=> 4-Hydroxy-3-methylbenzaldehyde + 4 Reduced azurin + 4 H+ (R11194, EC 1.17.9.1). Catalysed by 4-cresol dehydrogenase (hydroxylating) flavoprotein subunit: Nmul_A1475.

Name of this pathway: Toluene degradation - Nitrosospira multiformis
KEGG pathway nmu00623
Class: Metabolism > Xenobiotics biodegradation and metabolism
